Organism: Fictibacillus enclensis. Proteins placed by automatic annotation (unreviewed entries).

Sub-pathway: L-ornithine and urea from L-arginine
Step 1 of 1: arginase (EC 3.5.3.1). Genes: AS030_21975 (A0A0V8IRA7)
  L-arginine + H2O = urea + L-ornithine [RHEA:20569]

Pathway: urea cycle (nitrogen metabolism) in Fictibacillus enclensis.
